L-proline biosynthesis in Ramlibacter lithotrophicus

Class: Amino-acid biosynthesis. Proteins placed by automatic annotation (unreviewed entries).

Sub-pathway: L-glutamate 5-semialdehyde from L-glutamate
Step 1 of 2: glutamate 5-kinase (EC 2.7.2.11). Genes: proB (RAMLITH_24205, A0A7X6I901)
  L-glutamate + ATP = L-glutamyl 5-phosphate + ADP [RHEA:14877]
Step 2 of 2: glutamate-5-semialdehyde dehydrogenase (EC 1.2.1.41). Genes: proA (RAMLITH_14180, A0A7X6DGZ9)
  L-glutamate 5-semialdehyde + phosphate + NADP(+) = L-glutamyl 5-phosphate + NADPH + H(+) [RHEA:19541]

Sub-pathway: L-proline from L-glutamate 5-semialdehyde
Step 1 of 1: pyrroline-5-carboxylate reductase (EC 1.5.1.2). Genes: proC (RAMLITH_25205, A0A7X6DKZ3)
  L-proline + NADP(+) = (S)-1-pyrroline-5-carboxylate + NADPH + 2 H(+) [RHEA:14109]
  L-proline + NAD(+) = (S)-1-pyrroline-5-carboxylate + NADH + 2 H(+) [RHEA:14105]

Not placed at a step:
Other members. Genes: rocD (RAMLITH_14170, A0A7X6DGZ4)
